Organism: Actinidia chinensis
Source: MapMan bin assignment (PLAZA 5.0)

Genes assigned to this bin (2):
- Actinidia00260
- Actinidia28060

MapMan bin: Lipid metabolism > fatty acid biosynthesis > plastidial fatty acid synthase (ptFAS) system > hydroxyacyl-ACP dehydratase (ptHD)
Identifier: 5.1.4.3
Parent bin: Lipid metabolism > fatty acid biosynthesis > plastidial fatty acid synthase (ptFAS) system
